Multi-process regulation > circadian clock system > transcriptional CCA1 coregulator (CSU4)
Davidia involucrata, MapMan bin assignment (PLAZA 5.0)

Identifier: 27.1.2
Parent bin: Multi-process regulation > circadian clock system

Genes assigned to this bin (1):
- Dinv11162
